# Cell wall organisation

Organism: Chara braunii
Source: MapMan bin assignment (PLAZA 5.0)

Cell wall organisation > cellulose (12):
CBR_g22266, CBR_g23529, CBR_g30521, CBR_g31305, CBR_g31308, CBR_g31707, CBR_g36336, CBR_g38962, CBR_g45235, CBR_g49201, CBR_g52173, CBR_g55371

Cell wall organisation > hemicellulose (24):
CBR_g21748 CBR_g20336 CBR_g31959 CBR_g16841 CBR_g22908 CBR_g53 CBR_g1118 CBR_g7986 CBR_g39794 CBR_g32225 CBR_g36888 CBR_g31967 CBR_g24401 CBR_g25868 CBR_g45492 CBR_g30622 CBR_g24351 CBR_g17067 CBR_g17068 CBR_g44312 CBR_g23049 CBR_g31969 CBR_g32037 CBR_g103

Cell wall organisation > pectin (48):
CBR_g1086, CBR_g11990, CBR_g12130, CBR_g17556, CBR_g17560, CBR_g20314, CBR_g20340, CBR_g20437, CBR_g21802, CBR_g21897, CBR_g21898, CBR_g21901, CBR_g22273, CBR_g22362, CBR_g23068, CBR_g29613, CBR_g30170, CBR_g30175, CBR_g31446, CBR_g32303, CBR_g32306, CBR_g34343, CBR_g3681, CBR_g37491, CBR_g39154,
CBR_g39186, CBR_g39200, CBR_g39202, CBR_g41073, CBR_g41077, CBR_g41577, CBR_g4370, CBR_g4498, CBR_g50007, CBR_g50772, CBR_g50870, CBR_g50871, CBR_g53738, CBR_g55039, CBR_g55484, CBR_g55951, CBR_g61514, CBR_g74619, CBR_g79383, CBR_g79955, CBR_g8054, CBR_g8861, CBR_g9040

Cell wall organisation > cell wall proteins (5):
CBR_g22043 CBR_g30748 CBR_g4005 CBR_g4006 CBR_g49779

Cell wall organisation > lignin (4):
CBR_g45849, CBR_g19518, CBR_g30797, CBR_g19221

Cell wall organisation > callose (2):
CBR_g19490, CBR_g36382

Cell wall organisation > sporopollenin (2):
CBR_g38877, CBR_g50885

Cell wall organisation > cutin and suberin (1):
CBR_g29425

Identifier: 21
Child terms with annotated genes: Cell wall organisation > cellulose (12); Cell wall organisation > hemicellulose (24); Cell wall organisation > pectin (48); Cell wall organisation > cell wall proteins (5); Cell wall organisation > lignin (4); Cell wall organisation > callose (2); Cell wall organisation > sporopollenin (2); Cell wall organisation > cutin and suberin (1)
